Biotin biosynthesis in Rhodotorula toruloides

Class: Cofactor biosynthesis. Proteins placed by automatic annotation (unreviewed entries).

Other members. Genes: FGENESH: predicted gene_8.192 (BN2166_0043370, A0A0K3CMT1)
